Lipids in Erythrobacter luteus KA37
Subsystem of EMBL GEMs Erythrobacter luteus KA37, a genome-scale metabolic model of Erythrobacter luteus KA37. It holds 5 reactions and 2 genes.
The model file names no subsystems; reactions are grouped by the subsystem or pathway that their identifiers have in BiGG, VMH, KEGG or MetaCyc, so a group may be only a fragment of its pathway.

1. Acetyl CoA C acyltransferase  decanoyl CoA, EC 2.3.1.16
   Acetyl-CoA + Decanoyl CoA <-> 3-Oxododecanoyl-CoA + CoA  (cytosol)
   Genes: WP_047003203.1

2. Acetyl CoA C acyltransferase  dodecanoyl CoA
   Acetyl-CoA + Dodecanoyl CoA n C120CoA <-> 3-Oxotetradecanoyl-CoA + CoA  (cytosol)
   Genes: WP_047003203.1

3. Acyl CoA dehydrogenase  2 methylbutnoyl CoA, EC 1.3.99.2
   O2 + 2 2-Methylbutanoyl-CoA -> 2 H2O + 2 Trans-2-Methylbut-2-enoyl-CoA  (cytosol)

4. Acyl CoA dehydrogenase  decanoyl CoA, EC 1.1.1, 1.3.99.3
   NAD+ + Decanoyl CoA <-> Trans-Dec-2-enoyl-CoA + H+ + NADH  (cytosol)
   Genes: WP_047004365.1

5. Acyl CoA dehydrogenase  dodecanoyl CoA
   NAD+ + Dodecanoyl CoA n C120CoA <-> H+ + NADH + Trans Dodec 2 enoyl CoA  (cytosol)
   Genes: WP_047004365.1

Genes: WP_047003203.1, WP_047004365.1